Organism: Prunus mume
Source: PlantRegMap
Method: promoter scan with the factor's binding motif, no further support

Genes with the motif in their promoter (597):
ETR1, LOC103318537, LOC103318540, LOC103318588, LOC103318626, LOC103318724, LOC103318730, LOC103318776, LOC103318878, LOC103318933, LOC103319061, LOC103319212, LOC103319226, LOC103319319, LOC103319334, LOC103319371, LOC103319431, LOC103319448, LOC103319468, LOC103319505, LOC103319513, LOC103319566, LOC103319682, LOC103319716, LOC103319749,
LOC103319827, LOC103319888, LOC103319944, LOC103320011, LOC103320032, LOC103320057, LOC103320107, LOC103320126, LOC103320128, LOC103320184, LOC103320230, LOC103320249, LOC103320325, LOC103320427, LOC103320429, LOC103320431, LOC103320453, LOC103320534, LOC103320535, LOC103320610, LOC103320646, LOC103320684, LOC103320718, LOC103320776, LOC103320780,
LOC103320807, LOC103320819, LOC103320826, LOC103320844, LOC103320849, LOC103320852, LOC103320877, LOC103320879, LOC103320936, LOC103320946, LOC103320986, LOC103321051, LOC103321078, LOC103321082, LOC103321138, LOC103321152, LOC103321188, LOC103321211, LOC103321361, LOC103321401, LOC103321403, LOC103321418, LOC103321444, LOC103321445, LOC103321541,
LOC103321570, LOC103321573, LOC103321601, LOC103321654, LOC103321662, LOC103321800, LOC103321822, LOC103321876, LOC103321902, LOC103321919, LOC103322049, LOC103322116, LOC103322141, LOC103322169, LOC103322187, LOC103322188, LOC103322381, LOC103322452, LOC103322511, LOC103322575, LOC103322582, LOC103322594, LOC103322691, LOC103322820, LOC103322823,
LOC103322855, LOC103322886, LOC103322904, LOC103322910, LOC103322949, LOC103323087, LOC103323114, LOC103323120, LOC103323133, LOC103323139, LOC103323158, LOC103323175, LOC103323250, LOC103323297, LOC103323303, LOC103323310, LOC103323328, LOC103323333, LOC103323453, LOC103323476, LOC103323482, LOC103323496, LOC103323538, LOC103323620, LOC103323688,
LOC103323720, LOC103323797, LOC103323812, LOC103323960, LOC103323990, LOC103324021, LOC103324071, LOC103324094, LOC103324103, LOC103324216, LOC103324232, LOC103324264, LOC103324539, LOC103324648, LOC103324685, LOC103324743, LOC103324823, LOC103324844, LOC103324856, LOC103324865, LOC103324895, LOC103324903, LOC103324916, LOC103324944, LOC103324979,
LOC103325028, LOC103325030, LOC103325146, LOC103325188, LOC103325311, LOC103325350, LOC103325358, LOC103325413, LOC103325467, LOC103325475, LOC103325570, LOC103325604, LOC103325688, LOC103325795, LOC103325865, LOC103325971, LOC103326010, LOC103326130, LOC103326295, LOC103326325, LOC103326336, LOC103326399, LOC103326443, LOC103326482, LOC103326558,
LOC103326619, LOC103326647, LOC103326732, LOC103326849, LOC103326931, LOC103326969, LOC103326996, LOC103327078, LOC103327142, LOC103327145, LOC103327207, LOC103327257, LOC103327274, LOC103327275, LOC103327287, LOC103327358, LOC103327384, LOC103327431, LOC103327473, LOC103327651, LOC103327683, LOC103327807, LOC103327844, LOC103327929, LOC103327941,
LOC103328006, LOC103328011, LOC103328021, LOC103328168, LOC103328170, LOC103328210, LOC103328212, LOC103328216, LOC103328334, LOC103328386, LOC103328456, LOC103328486, LOC103328489, LOC103328602, LOC103328617, LOC103328657, LOC103328682, LOC103328727, LOC103328759, LOC103328765, LOC103328768, LOC103328824, LOC103328847, LOC103328884, LOC103328939,
LOC103328947, LOC103328978, LOC103329017, LOC103329023, LOC103329033, LOC103329044, LOC103329199, LOC103329207, LOC103329216, LOC103329230, LOC103329241, LOC103329275, LOC103329384, LOC103329386, LOC103329411, LOC103329430, LOC103329440, LOC103329466, LOC103329516, LOC103329736, LOC103329738, LOC103329752, LOC103329780, LOC103329891, LOC103330004,
LOC103330020, LOC103330056, LOC103330150, LOC103330164, LOC103330202, LOC103330256, LOC103330308, LOC103330431, LOC103330432, LOC103330614, LOC103330628, LOC103330663, LOC103330666, LOC103330758, LOC103330759, LOC103330833, LOC103330841, LOC103330939, LOC103330954, LOC103331114, LOC103331255, LOC103331271, LOC103331352, LOC103331658, LOC103331696,
LOC103331744, LOC103331778, LOC103331821, LOC103331931, LOC103331945, LOC103331956, LOC103331991, LOC103331995, LOC103331999, LOC103332029, LOC103332033, LOC103332073, LOC103332089, LOC103332145, LOC103332222, LOC103332255, LOC103332294, LOC103332317, LOC103332323, LOC103332326, LOC103332354, LOC103332397, LOC103332427, LOC103332525, LOC103332558,
LOC103332615, LOC103332625, LOC103332669, LOC103332736, LOC103332812, LOC103332842, LOC103332883, LOC103332884, LOC103332937, LOC103332964, LOC103333021, LOC103333079, LOC103333202, LOC103333204, LOC103333209, LOC103333232, LOC103333234, LOC103333235, LOC103333246, LOC103333248, LOC103333252, LOC103333313, LOC103333342, LOC103333411, LOC103333482,
LOC103333484, LOC103333571, LOC103333591, LOC103333650, LOC103333667, LOC103333691, LOC103333706, LOC103333714, LOC103333731, LOC103333768, LOC103333870, LOC103333878, LOC103333898, LOC103333922, LOC103333923, LOC103333930, LOC103333932, LOC103333976, LOC103334006, LOC103334041, LOC103334102, LOC103334115, LOC103334206, LOC103334379, LOC103334384,
LOC103334413, LOC103334496, LOC103334512, LOC103334571, LOC103334803, LOC103334845, LOC103334884, LOC103334970, LOC103335077, LOC103335102, LOC103335104, LOC103335131, LOC103335142, LOC103335153, LOC103335219, LOC103335357, LOC103335408, LOC103335470, LOC103335508, LOC103335607, LOC103335661, LOC103335692, LOC103335744, LOC103335758, LOC103335823,
LOC103335871, LOC103335884, LOC103335936, LOC103335937, LOC103336008, LOC103336119, LOC103336139, LOC103336210, LOC103336323, LOC103336367, LOC103336397, LOC103336414, LOC103336490, LOC103336500, LOC103336521, LOC103336532, LOC103336575, LOC103336576, LOC103336602, LOC103336610, LOC103336641, LOC103336642, LOC103336656, LOC103336657, LOC103336753,
LOC103336847, LOC103336954, LOC103336975, LOC103336976, LOC103337013, LOC103337021, LOC103337022, LOC103337045, LOC103337051, LOC103337069, LOC103337071, LOC103337083, LOC103337105, LOC103337140, LOC103337167, LOC103337307, LOC103337503, LOC103337610, LOC103337637, LOC103337724, LOC103337750, LOC103337822, LOC103337858, LOC103337879, LOC103338029,
LOC103338046, LOC103338056, LOC103338151, LOC103338155, LOC103338275, LOC103338298, LOC103338409, LOC103338411, LOC103338463, LOC103338512, LOC103338523, LOC103338524, LOC103338616, LOC103338640, LOC103338686, LOC103338688, LOC103338786, LOC103338940, LOC103338992, LOC103339085, LOC103339113, LOC103339114, LOC103339188, LOC103339203, LOC103339380,
LOC103339420, LOC103339533, LOC103339587, LOC103339617, LOC103339683, LOC103339685, LOC103339735, LOC103339773, LOC103339853, LOC103339876, LOC103339885, LOC103339895, LOC103339993, LOC103340007, LOC103340034, LOC103340045, LOC103340068, LOC103340080, LOC103340161, LOC103340220, LOC103340323, LOC103340346, LOC103340349, LOC103340378, LOC103340405,
LOC103340485, LOC103340541, LOC103340549, LOC103340581, LOC103340659, LOC103340724, LOC103340769, LOC103340784, LOC103340869, LOC103340906, LOC103340986, LOC103340988, LOC103341025, LOC103341052, LOC103341108, LOC103341112, LOC103341131, LOC103341142, LOC103341224, LOC103341258, LOC103341383, LOC103341385, LOC103341535, LOC103341557, LOC103341563,
LOC103341587, LOC103341643, LOC103341648, LOC103341711, LOC103341726, LOC103341746, LOC103341764, LOC103341813, LOC103341844, LOC103341962, LOC103341963, LOC103341992, LOC103342019, LOC103342049, LOC103342132, LOC103342175, LOC103342196, LOC103342239, LOC103342252, LOC103342321, LOC103342350, LOC103342463, LOC103342512, LOC103342540, LOC103342715,
LOC103342717, LOC103342815, LOC103342882, LOC103342924, LOC103342931, LOC103342951, LOC103343223, LOC103343240, LOC103343274, LOC103343421, LOC103343487, LOC103343515, LOC103343555, LOC103343705, LOC103343788, LOC103343976, LOC103343997, LOC103344107, LOC103344116, LOC103344133, LOC103344135, LOC103344142, LOC103344174, LOC103344191, LOC103344349,
LOC103344392, LOC103344426, LOC103344498, LOC103344500, LOC103344590, LOC103344603, LOC103344623, LOC103344624, LOC103344673, LOC103344709, LOC107880106, LOC107880151, LOC107880263, LOC107880361, LOC107880561, LOC107880757, LOC107880765, LOC107880767, LOC107880954, LOC107881135, LOC107881157, LOC107881192, LOC107881193, LOC107881351, LOC107881356,
LOC107881407, LOC107881489, LOC107881490, LOC107881491, LOC107881559, LOC107881564, LOC107881587, LOC107881713, LOC107881875, LOC107881969, LOC107881992, LOC107882003, LOC107882017, TRNAA-AGC, TRNAA-UGC, TRNAC-GCA, TRNAH-GUG, TRNAK-CUU, TRNAL-UAG, TRNAP-AGG, TRNAS-AGA, TRNAV-AAC

Regulon: LOC103329612 targets
Product: basic leucine zipper 43-like
